Virion - Lassa virus and SFTS virus - Rhinopithecus bieti (black snub-nosed monkey)
KEGG pathway rbb03273
Organism: Rhinopithecus bieti (black snub-nosed monkey) (Eukaryotes > Animals > Mammals > Primates)
The steps and any description are KEGG's general ones. This genome's genes are matched to them by orthology.
Class: Genetic Information Processing > Information processing in viruses

Genes
- DAG1 (108526986): LOW QUALITY PROTEIN: dystroglycan [K06265]
- TFRC (108523393): transferrin receptor protein 1 isoform X1 [K06503]
- LAMP1 (108521829): lysosome-associated membrane glycoprotein 1 [K06528]
- LAMP2 (108522825): LOW QUALITY PROTEIN: lysosome-associated membrane glycoprotein 2 [K06528]
- 108534530: CD209 antigen isoform X1 [K06563]
- 108534603: CD209 antigen-like protein 2 isoform X1 [K06563]
- NRP2 (108543443): neuropilin 2 [K06819]
- MYH10 (108514290): myosin-10 [K10352]
- MYH9 (108518432): myosin-9 isoform X1 [K10352]
- MYH11 (108529414): myosin-11 isoform X1 [K10352]
- MYH14 (108535803): myosin-14 isoform X1 [K10352]
- PCDH9 (108512782): protocadherin-9 isoform X1 [K16498]
- PCDH1 (108530210): LOW QUALITY PROTEIN: protocadherin-1 [K16498]
- PCDH7 (108532001): protocadherin-7 isoform X1 [K16498]
- 108534644: protocadherin-11 X-linked [K16498]
- PCDH20 (108542943): protocadherin-20 [K16498]
